MapMan bin: Coenzyme metabolism > FMN/FAD biosynthesis > pyrimidine phosphatase (PyrP)
Species: Sequoiadendron giganteum
Database: MapMan bin assignment (PLAZA 5.0)
Identifier: 7.10.6
Parent bin: Coenzyme metabolism > FMN/FAD biosynthesis

Genes assigned to this bin (1):
- SEGI_14169
